Regulatory network of nutrient accumulation

Organism: Ostreococcus lucimarinus
Source: Plant Reactome R-OLU-9626305

Inferred computationally, by protein orthology, from the curated rice pathway; names of forms and residue numbers follow that pathway's proteins.

Part of: Seed development
Child pathways:
- Starch biosynthesis

Steps (the source gives no order; links and order are inferred where one step's product is used by another):

Step 1. Synthesis of highly branched alpha-glucan
a 1,4-alpha-D-glucan => a 1,4-alpha-D-glucan
Compartment: plastid stroma
Enzyme or catalyst: OSTLU_31320, 1,4-alpha-glucan branching enzyme activity (EC 2.4.1.18)
Where:
  a 1,4-alpha-D-glucan = (1->4)-alpha-D-glucan
Followed by: step 2

Step 2. Synthesis of amylose
ADP-alpha-D-glucose + a 1,4-alpha-D-glucan => ADP + amylose
Compartment: plastid stroma
Enzyme or catalyst: OSTLU_49880, alpha-1,4-glucan glucosyltransferase (NDP-glucose donor) activity (EC 2.4.1.242)
Where:
  ADP-alpha-D-glucose = ADP alpha-D-glucoside
Followed by: step 3

Step 3. Conversion of amylose to amylopectin
amylose => amylopectin
Compartment: plastid stroma

Step 4. Conversion of Rab5a:GDP into Rab5a:GTP
Rab5a:GDP [Golgi-associated vesicle] + GTP [cytosol] => Rab5a:GTP [Golgi-associated vesicle] + GDP [cytosol]
Where:
  Rab5a:GDP = complex of OSTLU_33115, GDP
  Rab5a:GTP = complex of OSTLU_33115, GTP

Participating genes (sub-pathways included) (12): OSTLU_14537, OSTLU_28710, OSTLU_31320, OSTLU_33115, OSTLU_35780, OSTLU_40458, OSTLU_41260, OSTLU_41777, OSTLU_41853, OSTLU_42209, OSTLU_42958, OSTLU_49880